# Lipid metabolism > lipid degradation > fatty acid degradation

Organism: Triticum turgidum
Source: MapMan bin assignment (PLAZA 5.0)

Lipid metabolism > lipid degradation > fatty acid degradation > peroxisomal long-chain acyl-CoA synthetase (LACS6/7) (4):
TRITD4Av1G145720, TRITD4Bv1G058030, TRITD5Av1G101830, TRITD5Bv1G082850

Lipid metabolism > lipid degradation > fatty acid degradation > core beta-oxidation (21):
TRITD7Bv1G142090, TRITD6Bv1G053910, TRITD1Av1G039120, TRITD1Bv1G137950, TRITD7Av1G181270, TRITD7Av1G080340, TRITD3Av1G025150, TRITD7Bv1G016030, TRITD7Av1G042290, TRITD1Bv1G051700, TRITD7Bv1G055310, TRITD1Av1G088550, TRITD1Bv1G090450, TRITD3Av1G021340, TRITD6Av1G041680, TRITD1Av1G046980, TRITD1Av1G147600, TRITD3Bv1G028820, TRITD1Bv1G055100, TRITD6Av1G220070, TRITD6Bv1G220570

Lipid metabolism > lipid degradation > fatty acid degradation > alternative beta-oxidation (4):
TRITD2Bv1G038790, TRITD2Av1G029470, TRITD5Bv1G178570, TRITD5Av1G188300

Lipid metabolism > lipid degradation > fatty acid degradation > alpha-oxidation (1):
TRITD3Bv1G264740

Lipid metabolism > lipid degradation > fatty acid degradation > auxiliary degradation activities (13):
TRITD3Bv1G056500, TRITD2Av1G247090, TRITD3Av1G051830, TRITD3Av1G248850, TRITD2Bv1G208650, TRITD3Av1G011650, TRITD3Bv1G008520, TRITD3Av1G051860, TRITD2Av1G243190, TRITD2Av1G243160, TRITD1Av1G200580, TRITD3Bv1G240280, TRITD7Bv1G004790

Lipid metabolism > lipid degradation > fatty acid degradation > glyoxylate cycle (19):
TRITD2Av1G086060, TRITD2Av1G208370, TRITD2Bv1G091240, TRITD2Bv1G172360, TRITD3Av1G089530, TRITD3Bv1G092250, TRITD4Av1G058260, TRITD4Av1G058270, TRITD4Bv1G116300, TRITD4Bv1G189140, TRITD5Av1G005740, TRITD5Av1G210970, TRITD5Av1G242090, TRITD5Bv1G004630, TRITD5Bv1G207280, TRITD6Av1G221580, TRITD6Bv1G222290, TRITD7Av1G079620, TRITD7Bv1G054590

Identifier: 5.7.3
Parent bin: Lipid metabolism > lipid degradation
Child terms with annotated genes: Lipid metabolism > lipid degradation > fatty acid degradation > peroxisomal long-chain acyl-CoA synthetase (LACS6/7) (4); Lipid metabolism > lipid degradation > fatty acid degradation > core beta-oxidation (21); Lipid metabolism > lipid degradation > fatty acid degradation > alternative beta-oxidation (4); Lipid metabolism > lipid degradation > fatty acid degradation > alpha-oxidation (1); Lipid metabolism > lipid degradation > fatty acid degradation > auxiliary degradation activities (13); Lipid metabolism > lipid degradation > fatty acid degradation > glyoxylate cycle (19)
